A KEGG organism pathway
Organism: Luteolibacter ambystomatis (Prokaryotes > Bacteria > Verrucomicrobiota > Luteolibacter)
Derived from the reference map by orthology, which does not show that the pathway is active here.

[Reaction sequence 1 (genes listed for only part of it)]
Step 1: 5-Phospho-alpha-D-ribose 1-diphosphate <=> 1-(5-Phospho-D-ribosyl)-ATP. 1-(5-Phospho-D-ribosyl)-ATP + Diphosphate <=> ATP + 5-Phospho-alpha-D-ribose 1-diphosphate (R01071, EC 2.4.2.17). Catalysed by ATP phosphoribosyltransferase: KBB96_17945.
Step 2: 1-(5-Phospho-D-ribosyl)-ATP => Phosphoribosyl-AMP. Reaction R04035. No gene is listed for this step.
Step 3: Phosphoribosyl-AMP => 5-(5-Phospho-D-ribosylaminoformimino)-1-(5-phosphoribosyl)-imidazole-4-carboxamide. Phosphoribosyl-AMP + H2O <=> 5-(5-Phospho-D-ribosylaminoformimino)-1-(5-phosphoribosyl)-imidazole-4-carboxamide (R04037, EC 3.5.4.19). Catalysed by phosphoribosyl-AMP cyclohydrolase: hisI (KBB96_11840).
Step 4: 5-(5-Phospho-D-ribosylaminoformimino)-1-(5-phosphoribosyl)-imidazole-4-carboxamide <=> N-(5'-Phospho-D-1'-ribulosylformimino)-5-amino-1-(5''-phospho-D-ribosyl)-4-imidazolecarboxamide (R04640, EC 5.3.1.16). Catalysed by phosphoribosylformimino-5-aminoimidazole carboxamide ribotide isomerase: hisA (KBB96_11895).
Step 5: N-(5'-Phospho-D-1'-ribulosylformimino)-5-amino-1-(5''-phospho-D-ribosyl)-4-imidazolecarboxamide => D-erythro-1-(Imidazol-4-yl)glycerol 3-phosphate. N-(5'-Phospho-D-1'-ribulosylformimino)-5-amino-1-(5''-phospho-D-ribosyl)-4-imidazolecarboxamide + L-Glutamine <=> D-erythro-1-(Imidazol-4-yl)glycerol 3-phosphate + 1-(5'-Phosphoribosyl)-5-amino-4-imidazolecarboxamide + L-Glutamate (R04558, EC 4.3.2.10). Catalysed by imidazole glycerol-phosphate synthase subunit HisF: hisF (KBB96_20185); imidazole glycerol-phosphate synthase subunit HisH: hisH (KBB96_00055).
Step 6: D-erythro-1-(Imidazol-4-yl)glycerol 3-phosphate => 3-(Imidazol-4-yl)-2-oxopropyl phosphate. D-erythro-1-(Imidazol-4-yl)glycerol 3-phosphate <=> 3-(Imidazol-4-yl)-2-oxopropyl phosphate + H2O (R03457, EC 4.2.1.19). Catalysed by imidazoleglycerol-phosphate dehydratase: hisB (KBB96_00050).
Step 7: 3-(Imidazol-4-yl)-2-oxopropyl phosphate <=> L-Histidinol phosphate. L-Histidinol phosphate + 2-Oxoglutarate <=> 3-(Imidazol-4-yl)-2-oxopropyl phosphate + L-Glutamate (R03243, EC 2.6.1.9). Catalysed by histidinol-phosphate aminotransferase: KBB96_10455.
Step 8: L-Histidinol phosphate => L-Histidinol. L-Histidinol phosphate + H2O <=> L-Histidinol + Orthophosphate (R03013, EC 3.1.3.15). Catalysed by histidinol-phosphatase (PHP family): KBB96_20525.
Step 9: L-Histidinol => L-Histidinal. L-Histidinol + NAD+ <=> L-Histidinal + NADH + H+ (R03012, EC 1.1.1.23). Catalysed by histidinol dehydrogenase: hisD (KBB96_04055).
Step 10: L-Histidinal => L-Histidine. L-Histidinal + H2O + NAD+ <=> L-Histidine + NADH + H+ (R01163, EC 1.1.1.23). Catalysed by histidinol dehydrogenase: hisD.

[Further reactions]
  L-Histidine => Histamine. L-Histidine <=> Histamine + CO2 (R01167, EC 4.1.1.22). Catalysed by histidine decarboxylase: KBB96_03670.

The pathway described above: Histidine metabolism - Luteolibacter ambystomatis
KEGG pathway lamb00340
Class: Metabolism > Amino acid metabolism
